Organism: Streptococcus mutans GS-5, genome GCF_000271865.1 (Bacilli); 6 of 6 orthologous groups of one pathway present.

- GdhA, Glutamate dehydrogenase (COG0334; EC 1.4.1.2;EC 1.4.1.4): SMUGS5_RS04110 (WP_002263849.1, 449 aa)
- GlnA, Glutamine synthetase (COG0174; EC 6.3.1.2): SMUGS5_RS01605 (WP_002262485.1, 448 aa)
- GltB1, Glutamate synthase domain 1 (COG0067; EC 1.4.1.13): SMUGS5_RS01610 (WP_014834828.1, 1505 aa)
- GltB2, Glutamate synthase domain 2 (COG0069; EC 1.4.1.13): SMUGS5_RS01610 (WP_014834828.1, 1505 aa)
- GltB3, Glutamate synthase domain 3 (COG0070; EC 1.4.1.13): SMUGS5_RS01610 (WP_014834828.1, 1505 aa)
- GltD, NADPH-dependent glutamate synthase small chain (COG0493; EC 1.4.1.13): SMUGS5_RS01615 (WP_014834829.1, 478 aa)

Pathway or system: Glutamine biosynthesis.
